Carbohydrate metabolism > nucleotide sugar biosynthesis > GDP-D-mannose biosynthesis > GDP-D-mannose pyrophosphorylase (VTC1)
Calamus simplicifolius, MapMan bin assignment (PLAZA 5.0)

Identifier: 3.13.1.1
Parent bin: Carbohydrate metabolism > nucleotide sugar biosynthesis > GDP-D-mannose biosynthesis

Genes assigned to this bin (4):
CALSI_Maker00041468, CALSI_Maker00049182, CALSI_Maker00002308, CALSI_Maker00036784
